Photosynthesis > photophosphorylation > ATP synthase complex > peripheral CF1 subcomplex > subunit delta
Petunia axillaris, MapMan bin assignment (PLAZA 5.0)

Identifier: 1.1.9.2.4
Parent bin: Photosynthesis > photophosphorylation > ATP synthase complex > peripheral CF1 subcomplex

Genes assigned to this bin (1):
- Peaxi162Scf00160g01617
